DTTP biosynthesis in Levilactobacillus namurensis DSM 19117

Class: Pyrimidine metabolism. Proteins placed by automatic annotation (unreviewed entries).

Member: thymidylate synthase (EC 2.1.1.45). Genes: thyA (FD30_GL000039, A0A0R1KEA4)
  dUMP + (6R)-5,10-methylene-5,6,7,8-tetrahydrofolate = 7,8-dihydrofolate + dTMP [RHEA:12104]
